Organism: Rattus norvegicus (translated from human by orthology)
Evidence: text mining, prediction, high-throughput screens or automatic expansion of pathway diagrams; not curated as such by hand

Text-mined or predicted regulation:
1. Transcription factors without a cited paper, each regulates transcription of [this gene product]: A0A8I5ZMQ8, Egr1, Foxp1 [PAZAR, DoRothEA confidence D]

Target: A6IDB6
Identifier: A6IDB6